Organism: Pontibacter actiniarum. Proteins placed by automatic annotation (unreviewed entries).

Member: anhydro-N-acetylmuramic acid kinase (EC 2.7.1.170). Genes: anmK (CA264_03445, A0A1X9YNY9)
  1,6-anhydro-N-acetyl-beta-muramate + ATP + H2O = N-acetyl-D-muramate 6-phosphate + ADP + H(+) [RHEA:24952]

Pathway: peptidoglycan recycling (cell wall biogenesis) in Pontibacter actiniarum.
